# Lysine degradation - Symbiopectobacterium purcellii
KEGG pathway sym00310
Organism: Symbiopectobacterium purcellii (Prokaryotes > Bacteria > Enterobacteria > Symbiopectobacterium)
Genes are placed on KEGG's reference pathway by orthology. The organism may not use every step.
Class: Metabolism > Amino acid metabolism

[Reactions]
  5-Oxopentanoate <=> Glutarate. 5-Oxopentanoate + NAD+ + H2O <=> Glutarate + NADH + H+ (R02401, EC 1.2.1.20). Catalysed by succinate-semialdehyde dehydrogenase / glutarate-semialdehyde dehydrogenase: K6K13_19710.
  Crotonoyl-CoA => (S)-3-Hydroxybutanoyl-CoA. (S)-3-Hydroxybutanoyl-CoA <=> Crotonoyl-CoA + H2O (R03026, EC 4.2.1.17). Catalysed by 3-hydroxyacyl-CoA dehydrogenase / enoyl-CoA hydratase / 3-hydroxybutyryl-CoA epimerase / enoyl-CoA isomerase: fadB (K6K13_04795).
  (S)-3-Hydroxybutanoyl-CoA <=> Acetoacetyl-CoA. (S)-3-Hydroxybutanoyl-CoA + NAD+ <=> Acetoacetyl-CoA + NADH + H+ (R01975, EC 1.1.1.35). Catalysed by 3-hydroxyacyl-CoA dehydrogenase / enoyl-CoA hydratase / 3-hydroxybutyryl-CoA epimerase / enoyl-CoA isomerase: fadB.
  Acetoacetyl-CoA => Acetyl-CoA. 2 Acetyl-CoA <=> CoA + Acetoacetyl-CoA (R00238, EC 2.3.1.9). Catalysed by acetyl-CoA C-acetyltransferase: K6K13_16590, K6K13_06040.
  (R)-2-Hydroxyglutarate <=> 2-Oxoglutarate (R13036, EC 1.1.-.-). Catalysed by (R)-2-hydroxyglutarate dehydrogenase: K6K13_12555.
  [Dihydrolipoyllysine-residue succinyltransferase] S-glutaryldihydrolipoyllysine => Glutaryl-CoA. Glutaryl-CoA + Enzyme N6-(dihydrolipoyl)lysine <=> CoA + [Dihydrolipoyllysine-residue succinyltransferase] S-glutaryldihydrolipoyllysine (R02571, EC 2.3.1.61). Catalysed by 2-oxoglutarate dehydrogenase E2 component (dihydrolipoamide succinyltransferase): odhB (K6K13_06435).
  Enzyme N6-(dihydrolipoyl)lysine => Enzyme N6-(lipoyl)lysine. Enzyme N6-(dihydrolipoyl)lysine + NAD+ <=> Enzyme N6-(lipoyl)lysine + NADH + H+ (R07618, EC 1.8.1.4). Catalysed by dihydrolipoyl dehydrogenase: lpdA (K6K13_17795).
  Cadaverine => 5-Aminopentanal. Cadaverine + 2-Oxoglutarate <=> 5-Aminopentanal + L-Glutamate (R12214, EC 2.6.1.82). Catalysed by putrescine aminotransferase: ygjG (K6K13_07365).
  5-Aminopentanal => 5-Aminopentanoate. 5-Aminopentanal + NAD+ + H2O <=> 5-Aminopentanoate + NADH + H+ (R12215, EC 1.2.1.19). Catalysed by aminobutyraldehyde dehydrogenase: patD (K6K13_07360).
  Acetoacetate + Butanoyl-CoA => Acetoacetyl-CoA. Butanoyl-CoA + Acetoacetate <=> Butanoic acid + Acetoacetyl-CoA (R01365, EC 2.8.3.9). Catalysed by acetate CoA/acetoacetate CoA-transferase alpha subunit: atoD (K6K13_16575), atoD (K6K13_06050); acetate CoA/acetoacetate CoA-transferase beta subunit: K6K13_16580, K6K13_06045.
  D-Lysine <=> 6-Amino-2-oxohexanoate. D-Lysine + 2-Oxo acid <=> 6-Amino-2-oxohexanoate + D-Amino acid (R02851, EC 2.6.1.21). Catalysed by D-alanine transaminase: K6K13_14460.
